A KEGG organism pathway
Organism: Ursus arctos (brown bear) (Eukaryotes > Animals > Mammals > Carnivora)
The steps and any description are KEGG's general ones. This genome's genes are matched to them by orthology.

## Reaction sequence 1 (genes listed for only part of it)
1. L-Aspartate => Iminoaspartate. L-Aspartate + NAD+ <=> Iminoaspartate + NADH + H+ (R07410, EC 1.4.1.21). Catalysed by aspartate dehydrogenase: ASPDH (113247280). Alternatively: L-Aspartate + NADP+ <=> Iminoaspartate + NADPH + H+ (R07407, EC 1.4.1.21). Catalysed by aspartate dehydrogenase: ASPDH.
2. Iminoaspartate => Quinolinate. Reaction R04292. No gene is listed for this step.
3. Quinolinate => Nicotinate D-ribonucleotide. Nicotinate D-ribonucleotide + Diphosphate + CO2 <=> Quinolinate + 5-Phospho-alpha-D-ribose 1-diphosphate (R03348, EC 2.4.2.19). Catalysed by nicotinate-nucleotide pyrophosphorylase (carboxylating): QPRT (113267672).
4. Nicotinate D-ribonucleotide <=> Deamino-NAD+. ATP + Nicotinate D-ribonucleotide <=> Diphosphate + Deamino-NAD+ (R03005, EC 2.7.7.1, 2.7.7.18). Catalysed by nicotinamide mononucleotide adenylyltransferase: NMNAT1 (113270528), NMNAT3 (113253997).
5. Deamino-NAD+ => NAD+. ATP + Deamino-NAD+ + L-Glutamine + H2O <=> AMP + Diphosphate + NAD+ + L-Glutamate (R00257, EC 6.3.5.1). Catalysed by NAD+ synthase (glutamine-hydrolysing): NADSYN1 (113243973).

## Further reactions
  Nicotinate D-ribonucleotide <=> Nicotinate. Nicotinate D-ribonucleotide + Diphosphate + ADP + Orthophosphate <=> Nicotinate + 5-Phospho-alpha-D-ribose 1-diphosphate + ATP + H2O + H+ (R01724, EC 6.3.4.21). Catalysed by nicotinate phosphoribosyltransferase: NAPRT (113247656).
  Nicotinate D-ribonucleotide => Nicotinate D-ribonucleoside. Nicotinate D-ribonucleotide + H2O <=> Nicotinate D-ribonucleoside + Orthophosphate (R03346, EC 3.1.3.5). Catalysed by 5'-nucleotidase: NT5M (113271305), NT5C1A (113268245), NT5C1B (113270176), NT5C2 (113251884); 5'-nucleotidase: NT5E (113261050).
  Nicotinate D-ribonucleoside <=> Nicotinate. Nicotinate D-ribonucleoside + Orthophosphate <=> Nicotinate + alpha-D-Ribose 1-phosphate + H+ (R02295, EC 2.4.2.1). Catalysed by purine-nucleoside phosphorylase: PNP (113248957).
  Nicotinate D-ribonucleoside => Nicotinate D-ribonucleotide. Nicotinate D-ribonucleotide + ADP <=> Nicotinate D-ribonucleoside + ATP (R03347, EC 2.7.1.173). Catalysed by nicotinamide/nicotinate riboside kinase: NMRK1 (113269843).
  Deamino-NAD+ => Nicotinate D-ribonucleotide. Deamino-NAD+ + H2O <=> AMP + Nicotinate D-ribonucleotide (R03004, EC 3.6.1.22, 3.6.1.9). Catalysed by ectonucleotide pyrophosphatase/phosphodiesterase family member 1/3: ENPP3 (113259449), ENPP1 (113259450); NAD+ diphosphatase: NUDT12 (113255022), NUDT13 (113259171).
  NAD+ => Nicotinamide. NAD+ + H2O <=> Nicotinamide + ADP-ribose (R00102, EC 3.2.2.6). Catalysed by ADP-ribosyl cyclase 1: CD38 (113266704); NAD(+) hydrolase SARM1: SARM1 (113269029).
  Nicotinamide => 1-Methylnicotinamide. S-Adenosyl-L-methionine + Nicotinamide + H+ <=> S-Adenosyl-L-homocysteine + 1-Methylnicotinamide (R01269, EC 2.1.1.1). Catalysed by nicotinamide N-methyltransferase: NNMT (113260035).
  1-Methylnicotinamide => N1-Methyl-4-pyridone-5-carboxamide. 1-Methylnicotinamide + Oxygen + H2O <=> N1-Methyl-4-pyridone-5-carboxamide + Hydrogen peroxide + H+ (R04085, EC 1.2.3.1). Catalysed by aldehyde oxidase: 113250605, AOX1 (113250606), 113250607.
  1-Methylnicotinamide => N1-Methyl-2-pyridone-5-carboxamide. 1-Methylnicotinamide + Oxygen + H2O <=> N1-Methyl-2-pyridone-5-carboxamide + Hydrogen peroxide + H+ (R08408, EC 1.2.3.1). Catalysed by aldehyde oxidase: 113250605, AOX1, 113250607.
  NAD+ => Nicotinamide D-ribonucleotide. NAD+ + H2O <=> AMP + Nicotinamide D-ribonucleotide (R00103, EC 3.6.1.22, 3.6.1.9). Catalysed by ectonucleotide pyrophosphatase/phosphodiesterase family member 1/3: ENPP3, ENPP1; NAD+ diphosphatase: NUDT12, NUDT13.
  Nicotinamide D-ribonucleotide <=> NAD+. ATP + Nicotinamide D-ribonucleotide <=> Diphosphate + NAD+ (R00137, EC 2.7.7.1, 2.7.7.18). Catalysed by nicotinamide mononucleotide adenylyltransferase: NMNAT1, NMNAT3.
  NAD+ => NADP+. ATP + NAD+ <=> ADP + NADP+ (R00104, EC 2.7.1.23). Catalysed by NAD+ kinase: NADK (113270619), NADK2 (113260897).
  NADP+ => Nicotinamide. NADP+ + Nicotinate <=> Nicotinamide + Nicotinic acid adenine dinucleotide phosphate (R00119, EC 2.4.99.20). Catalysed by ADP-ribosyl cyclase 1: CD38.
  NAD+ => Nicotinamide. NAD+ + Histone N6-acetyl-L-lysine + H2O <=> Nicotinamide + Histone-L-lysine + O-Acetyl-ADP-ribose + H+ (R10633, EC 2.3.1.286). Catalysed by NAD-dependent protein deacetylase sirtuin 1: SIRT1 (113259105); NAD-dependent protein deacetylase sirtuin 3: SIRT3 (113248769); NAD-dependent protein deacetylase sirtuin 5: SIRT5 (113264471); NAD-dependent protein deacetylase sirtuin 6: SIRT6 (113242824); NAD-dependent protein deacetylase sirtuin 7: SIRT7 (113244493).
  NAD+ => Nicotinamide. NAD+ + Protein N6-acetyl-L-lysine + H2O <=> Nicotinamide + Protein lysine + O-Acetyl-ADP-ribose + H+ (R10634, EC 2.3.1.286). Catalysed by NAD-dependent protein deacetylase sirtuin 1: SIRT1; NAD-dependent protein deacetylase sirtuin 3: SIRT3; NAD-dependent protein deacetylase sirtuin 5: SIRT5; NAD-dependent protein deacetylase sirtuin 6: SIRT6; NAD-dependent protein deacetylase sirtuin 7: SIRT7.
  NAD+ <=> NADP+. NADPH + NAD+ + H+ <=> NADP+ + NADH + H+ (R13176, EC 7.1.1.1). Catalysed by proton-translocating NAD(P)+ transhydrogenase: NNT (113260959).
  Nicotinamide D-ribonucleotide <=> Nicotinamide. Nicotinamide D-ribonucleotide + Diphosphate <=> Nicotinamide + 5-Phospho-alpha-D-ribose 1-diphosphate (R01271, EC 2.4.2.12). Catalysed by nicotinamide phosphoribosyltransferase: NAMPT (113258637).
  Nicotinamide D-ribonucleotide => Nicotinamide-beta-riboside. Nicotinamide D-ribonucleotide + H2O <=> Nicotinamide-beta-riboside + Orthophosphate (R02323, EC 3.1.3.5). Catalysed by 5'-nucleotidase: NT5M, NT5C1A, NT5C1B, NT5C2; 5'-nucleotidase: NT5E.
  Nicotinamide-beta-riboside <=> Nicotinamide. Nicotinamide-beta-riboside + Orthophosphate <=> Nicotinamide + alpha-D-Ribose 1-phosphate (R02294, EC 2.4.2.1). Catalysed by purine-nucleoside phosphorylase: PNP.
  Nicotinamide-beta-riboside => Nicotinamide D-ribonucleotide. ATP + Nicotinamide-beta-riboside <=> ADP + Nicotinamide D-ribonucleotide (R02324, EC 2.7.1.22). Catalysed by nicotinamide/nicotinate riboside kinase: NMRK1.

## Compounds on the reference map, across all species
NAD+; NADP+; Pyruvate; Succinate; L-Aspartate; Glycerone phosphate; Fumarate; Nicotinamide; Propanoate; Succinate semialdehyde; Nicotinate; 4-Aminobutanoate; Nicotinamide D-ribonucleotide; Nicotine; Deamino-NAD+; 2,3-Dimethylmaleate; 6-Hydroxynicotinate; (S)-6-Hydroxynicotine; 2,5-Dihydroxypyridine; Nicotinate D-ribonucleotide; 6-Hydroxypseudooxynicotine; Maleic acid; Maleamate; Methylitaconate; 1-Methylnicotinamide; 2-Methyleneglutarate; (R)-6-Hydroxynicotine; 2,6-Dihydroxypyridine; Nicotinamide-beta-riboside; 2,3,6-Trihydroxypyridine; (2R,3S)-2,3-Dimethylmalate; Quinolinate; 6-Oxo-1,4,5,6-tetrahydronicotinate; Nicotinurate; Iminoaspartate; Nicotinate D-ribonucleoside; N1-Methyl-2-pyridone-5-carboxamide; N1-Methyl-4-pyridone-5-carboxamide; 1-Methylpyrrolinium; 2,6-Dihydroxynicotinate; 2,6-Dihydroxypseudooxynicotine; 4-Methylaminobutyrate; 2,6-Dihydroxy-N-methylmyosmine; Blue pigment; 2-Formylglutarate; (R)-Nicotine; (S)-2-(Hydroxymethyl)glutarate; N-Formylmaleamic acid; 4-Oxo-1-(3-pyridyl)-1-butanone; 3-Succinoylpyridine; 6-Hydroxy-3-succinoylpyridine; Pseudooxynicotine; 3,3'-Bipyridine-2,2',5,5',6,6'-hexol; 5-(N-Methyl-4,5-dihydro-1H-pyrrol-2-yl)pyridin-2-ol; N-Methylmyosmine

Name of this pathway: Nicotinate and nicotinamide metabolism - Ursus arctos (brown bear)
KEGG pathway uah00760
Class: Metabolism > Metabolism of cofactors and vitamins

## Modules complete in this genome
  NAD biosynthesis, tryptophan => quinolinate => NAD (M00912)

## Related pathways
  Citrate cycle (TCA cycle); Alanine, aspartate and glutamate metabolism; Tryptophan metabolism; Pyruvate metabolism
